A KEGG organism pathway
Organism: Calothrix sp. NIES-2098 (Prokaryotes > Bacteria > Cyanobacteriota > Calothrix)
Derived from the reference map by orthology, which does not show that the pathway is active here.

Reaction sequence 1:
1. D-Glyceraldehyde 3-phosphate + Pyruvate <=> 1-Deoxy-D-xylulose 5-phosphate. Pyruvate + D-Glyceraldehyde 3-phosphate <=> 1-Deoxy-D-xylulose 5-phosphate + CO2 (R05636, EC 2.2.1.7). Catalysed by 1-deoxy-D-xylulose-5-phosphate synthase: NIES2098_70060.
2. 1-Deoxy-D-xylulose 5-phosphate => 2-C-Methyl-D-erythritol 4-phosphate. 2-C-Methyl-D-erythritol 4-phosphate + NADP+ <=> 1-Deoxy-D-xylulose 5-phosphate + NADPH + H+ (R05688, EC 1.1.1.267). Catalysed by 1-deoxy-D-xylulose-5-phosphate reductoisomerase: NIES2098_46600.
3. 2-C-Methyl-D-erythritol 4-phosphate => 4-(Cytidine 5'-diphospho)-2-C-methyl-D-erythritol. 2-C-Methyl-D-erythritol 4-phosphate + CTP <=> 4-(Cytidine 5'-diphospho)-2-C-methyl-D-erythritol + Diphosphate (R05633, EC 2.7.7.60). Catalysed by 2-C-methyl-D-erythritol 4-phosphate cytidylyltransferase: NIES2098_50490.
4. 4-(Cytidine 5'-diphospho)-2-C-methyl-D-erythritol => 2-Phospho-4-(cytidine 5'-diphospho)-2-C-methyl-D-erythritol. 4-(Cytidine 5'-diphospho)-2-C-methyl-D-erythritol + ATP <=> 2-Phospho-4-(cytidine 5'-diphospho)-2-C-methyl-D-erythritol + ADP (R05634, EC 2.7.1.148). Catalysed by 4-diphosphocytidyl-2-C-methyl-D-erythritol kinase: NIES2098_24280.
5. 2-Phospho-4-(cytidine 5'-diphospho)-2-C-methyl-D-erythritol => 2-C-Methyl-D-erythritol 2,4-cyclodiphosphate. 2-Phospho-4-(cytidine 5'-diphospho)-2-C-methyl-D-erythritol <=> 2-C-Methyl-D-erythritol 2,4-cyclodiphosphate + CMP (R05637, EC 4.6.1.12). Catalysed by 2-C-methyl-D-erythritol 2,4-cyclodiphosphate synthase: NIES2098_22440.
6. 2-C-Methyl-D-erythritol 2,4-cyclodiphosphate => 1-Hydroxy-2-methyl-2-butenyl 4-diphosphate. 2-C-Methyl-D-erythritol 2,4-cyclodiphosphate + 2 Reduced ferredoxin <=> 1-Hydroxy-2-methyl-2-butenyl 4-diphosphate + H2O + 2 Oxidized ferredoxin (R08689, EC 1.17.7.1). Catalysed by (E)-4-hydroxy-3-methylbut-2-enyl-diphosphate synthase: NIES2098_50400. Alternatively: 1-Hydroxy-2-methyl-2-butenyl 4-diphosphate + H2O + Oxidized flavodoxin <=> 2-C-Methyl-D-erythritol 2,4-cyclodiphosphate + Reduced flavodoxin (R10859, EC 1.17.7.3). Catalysed by (E)-4-hydroxy-3-methylbut-2-enyl-diphosphate synthase: NIES2098_50400.
7. 1-Hydroxy-2-methyl-2-butenyl 4-diphosphate => Isopentenyl diphosphate. 1-Hydroxy-2-methyl-2-butenyl 4-diphosphate + 2 Reduced ferredoxin + 2 H+ <=> Isopentenyl diphosphate + 2 Oxidized ferredoxin + H2O (R05884, EC 1.17.7.4). Catalysed by 4-hydroxy-3-methylbut-2-en-1-yl diphosphate reductase: NIES2098_17090.
8. Isopentenyl diphosphate <=> Dimethylallyl diphosphate (R01123, EC 5.3.3.2). Catalysed by isopentenyl-diphosphate Delta-isomerase: NIES2098_29590.

Reaction sequence 2:
1. Dimethylallyl diphosphate + Isopentenyl diphosphate => Geranyl diphosphate. Dimethylallyl diphosphate + Isopentenyl diphosphate <=> Diphosphate + Geranyl diphosphate (R01658, EC 2.5.1.1). Catalysed by geranylgeranyl diphosphate synthase, type II: NIES2098_65320.
2. Geranyl diphosphate + Isopentenyl diphosphate => trans,trans-Farnesyl diphosphate. Geranyl diphosphate + Isopentenyl diphosphate <=> Diphosphate + trans,trans-Farnesyl diphosphate (R02003, EC 2.5.1.10). Catalysed by geranylgeranyl diphosphate synthase, type II: NIES2098_65320.
3. trans,trans-Farnesyl diphosphate + Isopentenyl diphosphate => Geranylgeranyl diphosphate. trans,trans-Farnesyl diphosphate + Isopentenyl diphosphate <=> Diphosphate + Geranylgeranyl diphosphate (R02061, EC 2.5.1.29). Catalysed by geranylgeranyl diphosphate synthase, type II: NIES2098_65320.

Further reactions:
- Acetyl-CoA <=> Acetoacetyl-CoA. 2 Acetyl-CoA <=> CoA + Acetoacetyl-CoA (R00238, EC 2.3.1.9). Catalysed by acetyl-CoA C-acetyltransferase: NIES2098_16240.
- trans-Anhydromevalonate 5-phosphate => Isopentenyl phosphate. trans-Anhydromevalonate 5-phosphate <=> Isopentenyl phosphate + CO2 (R12895, EC 4.1.1.126). Catalysed by flavin prenyltransferase: NIES2098_56340.
- 1-Hydroxy-2-methyl-2-butenyl 4-diphosphate => Dimethylallyl diphosphate. Dimethylallyl diphosphate + 2 Oxidized ferredoxin + H2O <=> 1-Hydroxy-2-methyl-2-butenyl 4-diphosphate + 2 Reduced ferredoxin + 2 H+ (R08210, EC 1.17.7.4). Catalysed by 4-hydroxy-3-methylbut-2-en-1-yl diphosphate reductase: NIES2098_17090.
- Geranyl diphosphate => all-trans-Nonaprenyl diphosphate. Geranyl diphosphate + 7 Isopentenyl diphosphate <=> all-trans-Nonaprenyl diphosphate + 7 Diphosphate (R09250, EC 2.5.1.84). Catalysed by all-trans-nonaprenyl-diphosphate synthase: NIES2098_47760.
- trans,trans-Farnesyl diphosphate => di-trans,poly-cis-Undecaprenyl diphosphate. trans,trans-Farnesyl diphosphate + 8 Isopentenyl diphosphate <=> di-trans,poly-cis-Undecaprenyl diphosphate + 8 Diphosphate (R06447, EC 2.5.1.31). Catalysed by undecaprenyl diphosphate synthase: NIES2098_25810, NIES2098_06450.
- Geranylgeranyl diphosphate => Phytyl diphosphate. Geranylgeranyl diphosphate + 3 H+ + 3 NADPH <=> Phytyl diphosphate + 3 NADP+ (R02063, EC 1.3.1.83). Catalysed by geranylgeranyl diphosphate/geranylgeranyl-bacteriochlorophyllide a reductase: NIES2098_01640.
- Geranylgeranyl diphosphate => all-trans-Nonaprenyl diphosphate. Geranylgeranyl diphosphate + 5 Isopentenyl diphosphate <=> all-trans-Nonaprenyl diphosphate + 5 Diphosphate (R09251, EC 2.5.1.85). Catalysed by all-trans-nonaprenyl-diphosphate synthase: NIES2098_47760.

This pathway is Terpenoid backbone biosynthesis - Calothrix sp. NIES-2098.
KEGG pathway caln00900
Class: Metabolism > Metabolism of terpenoids and polyketides

Modules complete in this genome:
- C10-C20 isoprenoid biosynthesis, bacteria (M00364)
- C5 isoprenoid biosynthesis, non-mevalonate pathway (M00096)
